EMBL GEMs Tistrella mobilis KA081020 065: Fructose and mannose metabolism
Organism: Tistrella mobilis KA081020 065
3 reactions and 2 genes.
The model file names no subsystems; reactions are grouped by the subsystem or pathway that their identifiers have in BiGG, VMH, KEGG or MetaCyc, so a group may be only a fragment of its pathway.

1. D Fructose 1 phosphate D glyceraldehyde 3 phosphate lyase, EC 4.1.2.13
   D-Fructose 1-phosphate <-> Dihydroxyacetone phosphate + D-Glyceraldehyde  (cytosol)
   Genes: WP_014744812.1

2. Mannose 1 phosphate guanylyltransferase, EC 2.7.7.13
   GTP + H+ + D-Mannose 1-phosphate -> GDP-D-mannose + Diphosphate  (cytosol)
   Genes: WP_014746759.1

3. D sorbitol dehydrogenase  D fructose producing, EC 1.1.1.15
   NAD+ + D-Sorbitol -> D-Fructose + H+ + NADH  (cytosol)